Tricarboxylic acid cycle in Anaerotruncus massiliensis (ex Liu et al. 2021)

Class: Carbohydrate metabolism. Proteins placed by automatic annotation (unreviewed entries).

Sub-pathway: isocitrate from oxaloacetate
Step 1 of 2: citrate synthase (unknown stereospecificity) (EC 2.3.3.16); citrate (Si)-synthase (EC 2.3.3.1). Genes: D4A47_11885 (A0A498CKF3), D4A47_07285 (A0A498CQI1)
  oxaloacetate + acetyl-CoA + H2O = citrate + CoA + H(+) [RHEA:16845]

Not placed at a step:
Other members. Genes: D4A47_13190 (A0A498CN48)
